Cholesterol metabolism in Salmonella enterica subsp enterica serovar Typhimurium str TN061786
Subsystem of AGORA2 Salmonella enterica subsp enterica serovar Typhimurium str TN061786, a genome-scale metabolic model of Salmonella enterica subsp enterica serovar Typhimurium str TN061786, version 2.01. It holds 4 reactions and 5 genes.

reaction | equation | compartment | EC | gene rule | PMID
Dimethylallyltranstransferase | Dimethylallyl diphosphate + Isopentenyl diphosphate -> Geranyl diphosphate + Diphosphate | cytosol | 2.5.1.1 | (AX02_RS21715 or WP_001047354.1) and (WP_000348074.1 or AX02_RS06025) and unknown genes | -
Geranyltranstransferase | Geranyl diphosphate + Isopentenyl diphosphate -> Farnesyl diphosphate + Diphosphate | cytosol | 2.5.1.10 | ((WP_001047354.1 or AX02_RS21715) and unknown gene and (AX02_RS06025 or WP_000348074.1) and unknown gene) or (WP_000348074.1 or AX02_RS06025) | -
Farnesyltranstransferase | Farnesyl diphosphate + Isopentenyl diphosphate -> 2-trans,6-trans,10-trans-geranylgeranyl diphosphate(3-) + Diphosphate | cytosol | 2.5.1.29 | WP_001047354.1 or AX02_RS21715 | -
Farnesyltranstransferase (Trans, Trans, Cis-Geranylgeranyl Diphosphate-Generating) | Farnesyl diphosphate + Isopentenyl diphosphate -> Diphosphate + trans,trans,cis-Geranylgeranyl diphosphate | cytosol | 2.5.1.- | AX02_RS04950 | -